1-deoxy-D-xylulose 5-phosphate biosynthesis in Flavisolibacter ginsenosidimutans

Class: Metabolic intermediate biosynthesis. Proteins placed by automatic annotation (unreviewed entries).

Sub-pathway: 1-deoxy-D-xylulose 5-phosphate from D-glyceraldehyde 3-phosphate and pyruvate
Step 1 of 1: 1-deoxy-D-xylulose-5-phosphate synthase (EC 2.2.1.7). Genes: dxs (FSB75_18785, A0A5B8UMS8)
  D-glyceraldehyde 3-phosphate + pyruvate + H(+) = 1-deoxy-D-xylulose 5-phosphate + CO2 [RHEA:12605]
